Peptide metabolism in Eremococcus coleocola ACS 139 V Col8
Subsystem of AGORA2 Eremococcus coleocola ACS 139 V Col8, a genome-scale metabolic model of Eremococcus coleocola ACS 139 V Col8, version 2.01. It holds 18 reactions and 3 genes.

reaction | equation | compartment | EC | gene rule | PMID
ALAASP1c: Hydrolysis of L-alanyl-L-aspartate | L-alanyl-L-aspartate + H2O <-> L-alanine + L-aspartate | cytosol | 3.4.11.23 | HMPREF9257_RS05170 or (HMPREF9257_RS02665 or HMPREF9257_RS03365) | -
ALAGLN1c: Hydrolysis of L-alanyl-L-glutamine | L-alanyl-L-glutamine + H2O <-> L-alanine + L-glutamine | cytosol | 3.4.11.23 | HMPREF9257_RS05170 or (HMPREF9257_RS02665 or HMPREF9257_RS03365) | -
ALAGLU1c: Hydrolysis of L-alanyl-L-glutamate | L-alanyl-L-glutamate + H2O <-> L-alanine + L-glutamate | cytosol | 3.4.11.23 | HMPREF9257_RS05170 or (HMPREF9257_RS03365 or HMPREF9257_RS02665) | -
ALAGLY1c: Hydrolysis of L-alanylglycine | L-alanylglycine + H2O <-> L-alanine + Glycine | cytosol | 3.4.11.23 | HMPREF9257_RS05170 or (HMPREF9257_RS02665 or HMPREF9257_RS03365) | -
ALAHIS1c: Hydrolysis of L-alanyl-L-histidine | L-alanyl-L-histidine + H2O <-> L-alanine + L-histidine | cytosol | 3.4.11.23 | HMPREF9257_RS05170 or (HMPREF9257_RS02665 or HMPREF9257_RS03365) | -
ALALEU1c: Hydrolysis of L-alanyl-L-leucine | L-alanyl-L-leucine + H2O <-> L-alanine + L-leucine | cytosol | 3.4.11.23 | HMPREF9257_RS05170 or (HMPREF9257_RS02665 or HMPREF9257_RS03365) | -
ALATHR1c: Hydrolysis of L-alanyl-L-threonine | L-alanyl-L-threonine + H2O <-> L-alanine + L-threonine | cytosol | 3.4.11.23 | HMPREF9257_RS05170 or (HMPREF9257_RS02665 or HMPREF9257_RS03365) | -
METALA1c: Hydrolysis of L-methionyl-L-alanine | H2O + L-methionyl-L-alanine <-> L-alanine + L-methionine | cytosol | 3.4.11.23 | HMPREF9257_RS05170 or (HMPREF9257_RS02665 or HMPREF9257_RS03365) | -
GLYMET1c: Hydrolysis of Glycyl-L-methionine | Glycyl-L-methionine + H2O <-> Glycine + L-methionine | cytosol | 3.4.11.23 | HMPREF9257_RS05170 or (HMPREF9257_RS02665 or HMPREF9257_RS03365) | -
GLYASN1c: Hydrolysis of Glycyl-L-asparagine | Glycyl-L-asparagine + H2O <-> L-asparagine + Glycine | cytosol | 3.4.11.23 | HMPREF9257_RS05170 or (HMPREF9257_RS02665 or HMPREF9257_RS03365) | -
GLYASP1c: Hydrolysis of Glycyl-L-aspartate | Glycyl-L-aspartate + H2O <-> L-aspartate + Glycine | cytosol | 3.4.11.23 | HMPREF9257_RS05170 or (HMPREF9257_RS03365 or HMPREF9257_RS02665) | -
GLYGLN1c: Hydrolysis of Glycyl-L-glutamine | Glycyl-L-glutamine + H2O <-> L-glutamine + Glycine | cytosol | 3.4.11.23 | HMPREF9257_RS05170 or (HMPREF9257_RS02665 or HMPREF9257_RS03365) | -
GLYGLU1c: Hydrolysis of Glycyl-L-glutamate | Glycyl-L-glutamate + H2O <-> L-glutamate + Glycine | cytosol | 3.4.11.23 | HMPREF9257_RS05170 or (HMPREF9257_RS02665 or HMPREF9257_RS03365) | -
GLYLEUHYDROc: Hydrolysis of Glycylleucine | Glycylleucine + H2O <-> Glycine + L-leucine | cytosol | 3.4.11.2 | HMPREF9257_RS05170 or (HMPREF9257_RS03365 or HMPREF9257_RS02665) | -
GLYPHEHYc: Hydrolysis of Glycylphenylalanine | Glycylphenylalanine + H2O <-> Glycine + L-phenylalanine | cytosol | 3.4.11.2 | HMPREF9257_RS05170 or (HMPREF9257_RS02665 or HMPREF9257_RS03365) | -
GLYPROPRO1c: Hydrolysis of Prolylglycine | Glycylproline + H2O <-> Glycine + L-proline | cytosol | 3.4.13.18 | HMPREF9257_RS05170 or (HMPREF9257_RS03365 or HMPREF9257_RS02665) | -
GLYTYR1c: Hydrolysis of Glycyl-L-tyrosine | Glycyl-L-tyrosine + H2O <-> Glycine + L-tyrosine | cytosol | 3.4.11.23 | HMPREF9257_RS05170 or (HMPREF9257_RS03365 or HMPREF9257_RS02665) | -
AMPTASEGC: Gly-Cys aminopeptidase | Gly-Cys + H2O -> L-cysteine + Glycine | cytosol | - | HMPREF9257_RS05170 or (HMPREF9257_RS03365 or HMPREF9257_RS02665) | -

Genes: HMPREF9257_RS05170, HMPREF9257_RS02665, HMPREF9257_RS03365